Erythritol degradation in Blastochloris viridis

Class: Carbohydrate metabolism. Proteins placed by automatic annotation (unreviewed entries).

Member: L-erythrulose-1-phosphate isomerase (EC 5.3.1.33). Genes: tpiA (BVIRIDIS_10500, A0A0P0J6I9)
  L-erythrulose 1-phosphate = D-erythrulose 4-phosphate [RHEA:49588]
